Glycogen biosynthesis in Burkholderia reimsis

Class: Glycan biosynthesis. Proteins placed by automatic annotation (unreviewed entries).

Other members. Genes: glgB (DPV79_16850, A0A365QUF9)
